One subsystem of EMBL GEMs Zymomonas mobilis subsp mobilis ATCC 10988, a genome-scale metabolic model of Zymomonas mobilis subsp mobilis ATCC 10988: 7 reactions and 6 genes.
The model file names no subsystems; reactions are grouped by the subsystem or pathway that their identifiers have in BiGG, VMH, KEGG or MetaCyc, so a group may be only a fragment of its pathway.

1. Alanine racemase, EC 5.1.1.1
   L-Alanine <=> D-Alanine  (cytosol)
   Genes: WP_014501122.1

2. L-alanine transaminase, EC 2.6.1.2
   2-Oxoglutarate + L-Alanine <=> L-Glutamate + Pyruvate  (cytosol)
   Genes: WP_011241473.1

3. Aspartate transaminase, EC 2.6.1.1
   2-Oxoglutarate + L-Aspartate <=> L-Glutamate + Oxaloacetate  (cytosol)
   Genes: WP_011240265.1 or WP_014500468.1

4. L-asparaginase, EC 3.5.1.38
   L-Asparagine + H2O => L-Aspartate + Ammonium  (periplasm)
   Genes: WP_014501075.1

5. L-asparaginase, EC 3.5.1.38
   L-Asparagine + H2O => L-Aspartate + Ammonium  (cytosol)
   Genes: WP_014501075.1

6. Asparagine synthetase, EC 6.3.1.1
   L-Aspartate + ATP + Ammonium => AMP + L-Asparagine + H+ + Diphosphate  (cytosol)
   Genes: WP_014501075.1

7. L-aspartate oxidase, EC 1.4.3.2
   L-Aspartate + H2O + O2 => Hydrogen peroxide + Ammonium + Oxaloacetate  (cytosol)
   Genes: WP_011240107.1

Genes: WP_014501122.1, WP_011241473.1, WP_014501075.1, WP_011240107.1, WP_011240265.1, WP_014500468.1

Subsystem: Alanine and Aspartate Metabolism